One subsystem of AGORA2 Methyloversatilis universalis EHg5, a genome-scale metabolic model of Methyloversatilis universalis EHg5, version 2.01: 5 reactions and 13 genes.
Reactions are grouped by the subsystem they have in other AGORA2 strains.

reaction | equation | compartment | EC | gene rule | PMID
GTP:alpha-D-glucose-1-phosphate guanylyltransferase | D-Glucose 1-phosphate + GTP + H+ -> GDP-glucose + Diphosphate | cytoplasm | - | METUNV2_RS0110920 or WP_018229514.1 | -
CDP-3,6-dideoxy-D-glucose 2-epimerase | CDP-3,6-dideoxy-D-glucose <-> CDP-3,6-dideoxy-D-mannose | cytoplasm | - | WP_018230482.1 or METUNV2_RS0101330 or WP_036271248.1 | -
ADP:glucose-1-phosphate adenylyltransferase | ADP + D-Glucose 1-phosphate + H+ <-> ADP alpha-D-glucoside(2-) + phosphate | cytoplasm | - | WP_018229419.1 or WP_018229105.1 | -
Glucose-1-Phosphate Thymidylyltransferase | dTTP + D-Glucose 1-phosphate + H+ -> dTDP-glucose(2-) + Diphosphate | cytoplasm | 2.7.7.24 | WP_018229739.1 or METUNV2_RS0112075 or METUNV2_RS0115420 | -
DTDPglucose 4, 6-Dehydratase | dTDP-glucose(2-) -> dTDP-4-dehydro-6-deoxy-alpha-D-glucose(2-) + H2O | cytoplasm | 4.2.1.46 | WP_018229741.1 or METUNV2_RS0112085 or METUNV2_RS0110255 | -

Genes: METUNV2_RS0110920, WP_018229514.1, WP_018230482.1, METUNV2_RS0101330, WP_036271248.1, WP_018229419.1, WP_018229105.1, WP_018229739.1, METUNV2_RS0112075, METUNV2_RS0115420, WP_018229741.1, METUNV2_RS0112085, METUNV2_RS0110255

Subsystem: Nucleotide sugar metabolism